Clusters of the STRING functional association network
Organism: Serratia oryzae

Mostly uncharacterized, incl. tRNA-splicing ligase RtcB, and Cobalamin synthesis protein cobW C-terminal domain: BMI79_02275 (Outer membrane protein OmpW); BMI79_02855 (Glutaredoxin, GrxB family); BMI79_03205 (Tellurite resistance methyltransferase TehB); BMI79_03210 (Thiamine pyrophosphate-binding protein); BMI79_04105 (TetR family transcriptional regulator); BMI79_04110 (Uncharacterized protein); BMI79_04115 (Uncharacterized protein); BMI79_05460 (DksA C4-type domain-containing protein); BMI79_06065 (RNA polymerase-binding protein DksA); BMI79_06655 (Uncharacterized protein); BMI79_06965 (Peptidase); BMI79_07410 (Fimbrial protein); BMI79_07415 (cobW domain-containing protein); BMI79_07640 (Cupin); BMI79_10220 (Universal stress protein); BMI79_10615 (R2K_3 domain-containing protein); BMI79_12225 (Uncharacterized protein); BMI79_12230 (HTH cro/C1-type domain-containing protein); BMI79_13195 (Nucleotidyltransferase); BMI79_13200 (RNA-splicing ligase RtcB); BMI79_13205 (Transcriptional regulator); BMI79_13210 (Carbon starvation protein A); BMI79_13215 (Uncharacterized protein); BMI79_13220 (GTPase); BMI79_14145 (GDP-mannose pyrophosphatase NudK); BMI79_14150 (Antitoxin); BMI79_14155 (Plasmid maintenance protein CcdB); BMI79_17095 (Poly(A) polymerase); BMI79_17100 (2'-5' RNA ligase); BMI79_17105 (Peptide chain release factor H); BMI79_17110 (RNA ligase RtcB family protein); BMI79_17295 (Uncharacterized protein); BMI79_17300 (Transposase); BMI79_21025 (Uncharacterized protein); BMI79_21705 (Restriction endonuclease subunit M); BMI79_21715 (AbiTii domain-containing protein); BMI79_21720 (Uncharacterized protein); BMI79_21725 (Uncharacterized protein); BMI79_21730 (Phosphotyrosine protein phosphatase); BMI79_21955 (Uncharacterized protein)
Mostly uncharacterized, incl. tRNA-splicing ligase RtcB, and LexA-like: BMI79_02855 (Glutaredoxin, GrxB family); BMI79_03205 (Tellurite resistance methyltransferase TehB); BMI79_03210 (Thiamine pyrophosphate-binding protein); BMI79_04105 (TetR family transcriptional regulator); BMI79_04110 (Uncharacterized protein); BMI79_04115 (Uncharacterized protein); BMI79_06965 (Peptidase); BMI79_07640 (Cupin); BMI79_10615 (R2K_3 domain-containing protein); BMI79_12225 (Uncharacterized protein); BMI79_12230 (HTH cro/C1-type domain-containing protein); BMI79_13195 (Nucleotidyltransferase); BMI79_13200 (RNA-splicing ligase RtcB); BMI79_13205 (Transcriptional regulator); BMI79_14145 (GDP-mannose pyrophosphatase NudK); BMI79_14150 (Antitoxin); BMI79_14155 (Plasmid maintenance protein CcdB); BMI79_17095 (Poly(A) polymerase); BMI79_17100 (2'-5' RNA ligase); BMI79_17105 (Peptide chain release factor H); BMI79_17110 (RNA ligase RtcB family protein); BMI79_17295 (Uncharacterized protein); BMI79_17300 (Transposase); BMI79_21025 (Uncharacterized protein); BMI79_21705 (Restriction endonuclease subunit M); BMI79_21715 (AbiTii domain-containing protein); BMI79_21720 (Uncharacterized protein); BMI79_21725 (Uncharacterized protein); BMI79_21730 (Phosphotyrosine protein phosphatase); BMI79_21955 (Uncharacterized protein)
Mixed, incl. tRNA-splicing ligase RtcB, and Transposase activity: BMI79_10615 (R2K_3 domain-containing protein); BMI79_13195 (Nucleotidyltransferase); BMI79_13200 (RNA-splicing ligase RtcB); BMI79_13205 (Transcriptional regulator); BMI79_14145 (GDP-mannose pyrophosphatase NudK); BMI79_14150 (Antitoxin); BMI79_14155 (Plasmid maintenance protein CcdB); BMI79_17095 (Poly(A) polymerase); BMI79_17100 (2'-5' RNA ligase); BMI79_17105 (Peptide chain release factor H); BMI79_17110 (RNA ligase RtcB family protein); BMI79_17295 (Uncharacterized protein); BMI79_17300 (Transposase); BMI79_21025 (Uncharacterized protein); BMI79_21705 (Restriction endonuclease subunit M); BMI79_21955 (Uncharacterized protein)
Mixed, incl. Domain of unknown function DUF4942, and AAA domain: BMI79_17095 (Poly(A) polymerase); BMI79_17100 (2'-5' RNA ligase); BMI79_17295 (Uncharacterized protein); BMI79_17300 (Transposase); BMI79_21705 (Restriction endonuclease subunit M)
Mixed, incl. tRNA-splicing ligase RtcB, and RF-1 domain: BMI79_10615 (R2K_3 domain-containing protein); BMI79_13195 (Nucleotidyltransferase); BMI79_13200 (RNA-splicing ligase RtcB); BMI79_13205 (Transcriptional regulator); BMI79_17105 (Peptide chain release factor H); BMI79_17110 (RNA ligase RtcB family protein)
Deoxyribonucleoside monophosphate metabolic process, and Flavoprotein: tdk (Thymidine kinase); folA (Dihydrofolate reductase); thyA (Thymidylate synthase); dut (Deoxyuridine 5'-triphosphate nucleotidohydrolase); BMI79_19590 (Coenzyme A biosynthesis bifunctional protein CoaBC)
Mixed, incl. LexA-like, and MltA-interacting MipA: BMI79_02855 (Glutaredoxin, GrxB family); BMI79_03205 (Tellurite resistance methyltransferase TehB); BMI79_03210 (Thiamine pyrophosphate-binding protein); BMI79_04105 (TetR family transcriptional regulator); BMI79_04110 (Uncharacterized protein); BMI79_04115 (Uncharacterized protein); BMI79_06965 (Peptidase); BMI79_07640 (Cupin); BMI79_12225 (Uncharacterized protein); BMI79_12230 (HTH cro/C1-type domain-containing protein)
Mixed, incl. Pyruvate decarboxylase/indolepyruvate decarboxylase-like, and Glutaredoxin active site: BMI79_02855 (Glutaredoxin, GrxB family); BMI79_03205 (Tellurite resistance methyltransferase TehB); BMI79_03210 (Thiamine pyrophosphate-binding protein); BMI79_06965 (Peptidase); BMI79_07640 (Cupin)
Mixed, incl. MltA-interacting MipA, and Bacteriophage 933W, GpQ: BMI79_04105 (TetR family transcriptional regulator); BMI79_04110 (Uncharacterized protein); BMI79_04115 (Uncharacterized protein); BMI79_12225 (Uncharacterized protein); BMI79_12230 (HTH cro/C1-type domain-containing protein)
Mixed, incl. Cobalamin synthesis protein cobW C-terminal domain, and Zinc finger, DksA/TraR C4-type: BMI79_02275 (Outer membrane protein OmpW); BMI79_05460 (DksA C4-type domain-containing protein); BMI79_06065 (RNA polymerase-binding protein DksA); BMI79_06655 (Uncharacterized protein); BMI79_07410 (Fimbrial protein); BMI79_07415 (cobW domain-containing protein); BMI79_10220 (Universal stress protein); BMI79_13210 (Carbon starvation protein A); BMI79_13215 (Uncharacterized protein); BMI79_13220 (GTPase)
Cobalamin synthesis protein cobW C-terminal domain, and CstA, C-terminal domain: BMI79_06065 (RNA polymerase-binding protein DksA); BMI79_07415 (cobW domain-containing protein); BMI79_13210 (Carbon starvation protein A); BMI79_13215 (Uncharacterized protein); BMI79_13220 (GTPase)
Mixed, incl. Uncharacterised conserved protein UCP029416, tyrosine-protein phosphatase, Mlr4629, and Nucleotidyltransferase superfamily: BMI79_17385 (Uncharacterized protein); BMI79_17390 (Uncharacterized protein); BMI79_17395 (Uncharacterized protein); BMI79_17400 (Phosphotyrosine protein phosphatase); BMI79_17405 (Uncharacterized protein); BMI79_17410 (Uncharacterized protein)
Mixed, incl. Cytoskeletal protein binding, and Protein of unknown function DUF5983: BMI79_21670 (Uncharacterized protein); BMI79_21675 (MPN domain-containing protein); BMI79_21680 (Uncharacterized protein); BMI79_21685 (Uncharacterized protein); BMI79_21690 (Uncharacterized protein); BMI79_21695 (Uncharacterized protein); BMI79_21700 (Uncharacterized protein)
Mostly uncharacterized, incl. Adhesion of symbiont to host, and Outer membrane autotransporter barrel: BMI79_00005 (Autotransporter domain-containing protein); BMI79_00595 (Uncharacterized protein); BMI79_00600 (N-acetyltransferase); BMI79_00605 (Uncharacterized protein); BMI79_00610 (Lytic transglycosylase); BMI79_00885 (Uncharacterized protein); BMI79_00890 (Uncharacterized protein); BMI79_00895 (Baseplate_J domain-containing protein); BMI79_00900 (BIG2 domain-containing protein); BMI79_01555 (Cytochrome-c peroxidase); BMI79_02520 (PrkA family serine protein kinase); BMI79_02525 (UPF0229 protein BMI79_02525); BMI79_02550 (SpoVR family protein); BMI79_04295 (Uncharacterized protein); BMI79_04465 (Uncharacterized protein); BMI79_04470 (Autotransporter domain-containing protein); BMI79_04735 (Phosphate-starvation-inducible protein PsiF); BMI79_09575 (Uncharacterized protein); BMI79_11015 (Monooxygenase); BMI79_12100 (Peptidoglycan-binding protein); BMI79_12105 (Uncharacterized protein); BMI79_12110 (Uncharacterized protein); BMI79_12115 (Uncharacterized protein); BMI79_12120 (Uncharacterized protein); BMI79_12125 (phage_tail_N domain-containing protein); BMI79_12130 (Uncharacterized protein); BMI79_12135 (Uncharacterized protein); BMI79_12140 (Uncharacterized protein); BMI79_12145 (Collar domain-containing protein); BMI79_12150 (Uncharacterized protein); BMI79_12155 (Baseplate_J domain-containing protein); BMI79_12160 (Uncharacterized protein); BMI79_12165 (Translation initiation factor IF-2); BMI79_12170 (Uncharacterized protein); BMI79_12175 (Uncharacterized protein); BMI79_12180 (Uncharacterized protein); BMI79_12185 (NLPC_P60 domain-containing protein); BMI79_12190 (Uncharacterized protein); BMI79_12195 (Uncharacterized protein); BMI79_12200 (Uncharacterized protein); BMI79_12205 (Uncharacterized protein); BMI79_12210 (Head-tail adaptor); BMI79_12215 (Uncharacterized protein); BMI79_12220 (Uncharacterized protein); BMI79_12650 (Transcriptional regulator); BMI79_12655 (Hydroxyglutarate oxidase); BMI79_12660 (Carbon starvation induced protein); BMI79_13860 (Uncharacterized protein); BMI79_15965 (DeoR/GlpR family transcriptional regulator); glpE (Thiosulfate sulfurtransferase GlpE); BMI79_15980 (Autotransporter domain-containing protein); BMI79_21975 (Uncharacterized protein); BMI79_21980 (Uncharacterized protein); BMI79_21985 (Uncharacterized protein)
Mixed, incl. Adhesion of symbiont to host, and Outer membrane autotransporter barrel: BMI79_00005 (Autotransporter domain-containing protein); BMI79_01555 (Cytochrome-c peroxidase); BMI79_04465 (Uncharacterized protein); BMI79_04470 (Autotransporter domain-containing protein); BMI79_11015 (Monooxygenase); BMI79_12100 (Peptidoglycan-binding protein); BMI79_12105 (Uncharacterized protein); BMI79_12110 (Uncharacterized protein); BMI79_12115 (Uncharacterized protein); BMI79_12120 (Uncharacterized protein); BMI79_12125 (phage_tail_N domain-containing protein); BMI79_12130 (Uncharacterized protein); BMI79_12135 (Uncharacterized protein); BMI79_12140 (Uncharacterized protein); BMI79_12145 (Collar domain-containing protein); BMI79_12150 (Uncharacterized protein); BMI79_12155 (Baseplate_J domain-containing protein); BMI79_12160 (Uncharacterized protein); BMI79_12165 (Translation initiation factor IF-2); BMI79_12170 (Uncharacterized protein); BMI79_12175 (Uncharacterized protein); BMI79_12180 (Uncharacterized protein); BMI79_12185 (NLPC_P60 domain-containing protein); BMI79_12190 (Uncharacterized protein); BMI79_12195 (Uncharacterized protein); BMI79_12200 (Uncharacterized protein); BMI79_12205 (Uncharacterized protein); BMI79_12210 (Head-tail adaptor); BMI79_12215 (Uncharacterized protein); BMI79_12220 (Uncharacterized protein); BMI79_12650 (Transcriptional regulator); BMI79_12655 (Hydroxyglutarate oxidase); BMI79_12660 (Carbon starvation induced protein); BMI79_15965 (DeoR/GlpR family transcriptional regulator); glpE (Thiosulfate sulfurtransferase GlpE); BMI79_15980 (Autotransporter domain-containing protein)
Mixed, incl. Adhesion of symbiont to host, and Autolysis: BMI79_01555 (Cytochrome-c peroxidase); BMI79_12100 (Peptidoglycan-binding protein); BMI79_12105 (Uncharacterized protein); BMI79_12110 (Uncharacterized protein); BMI79_12115 (Uncharacterized protein); BMI79_12120 (Uncharacterized protein); BMI79_12125 (phage_tail_N domain-containing protein); BMI79_12130 (Uncharacterized protein); BMI79_12135 (Uncharacterized protein); BMI79_12140 (Uncharacterized protein); BMI79_12145 (Collar domain-containing protein); BMI79_12150 (Uncharacterized protein); BMI79_12155 (Baseplate_J domain-containing protein); BMI79_12160 (Uncharacterized protein); BMI79_12165 (Translation initiation factor IF-2); BMI79_12170 (Uncharacterized protein); BMI79_12175 (Uncharacterized protein); BMI79_12180 (Uncharacterized protein); BMI79_12185 (NLPC_P60 domain-containing protein); BMI79_12190 (Uncharacterized protein); BMI79_12195 (Uncharacterized protein); BMI79_12200 (Uncharacterized protein); BMI79_12205 (Uncharacterized protein); BMI79_12210 (Head-tail adaptor); BMI79_12215 (Uncharacterized protein); BMI79_12220 (Uncharacterized protein)
Mixed, incl. Adhesion of symbiont to host, and Baseplate J-like protein: BMI79_12120 (Uncharacterized protein); BMI79_12130 (Uncharacterized protein); BMI79_12135 (Uncharacterized protein); BMI79_12140 (Uncharacterized protein); BMI79_12145 (Collar domain-containing protein); BMI79_12150 (Uncharacterized protein); BMI79_12155 (Baseplate_J domain-containing protein); BMI79_12160 (Uncharacterized protein); BMI79_12165 (Translation initiation factor IF-2); BMI79_12170 (Uncharacterized protein); BMI79_12175 (Uncharacterized protein); BMI79_12180 (Uncharacterized protein); BMI79_12185 (NLPC_P60 domain-containing protein); BMI79_12190 (Uncharacterized protein); BMI79_12195 (Uncharacterized protein); BMI79_12200 (Uncharacterized protein); BMI79_12205 (Uncharacterized protein); BMI79_12210 (Head-tail adaptor); BMI79_12215 (Uncharacterized protein); BMI79_12220 (Uncharacterized protein)
Mixed, incl. Adhesion of symbiont to host, and Baseplate J-like protein: BMI79_12120 (Uncharacterized protein); BMI79_12130 (Uncharacterized protein); BMI79_12135 (Uncharacterized protein); BMI79_12140 (Uncharacterized protein); BMI79_12145 (Collar domain-containing protein); BMI79_12150 (Uncharacterized protein); BMI79_12155 (Baseplate_J domain-containing protein); BMI79_12160 (Uncharacterized protein); BMI79_12165 (Translation initiation factor IF-2); BMI79_12170 (Uncharacterized protein); BMI79_12175 (Uncharacterized protein); BMI79_12180 (Uncharacterized protein); BMI79_12185 (NLPC_P60 domain-containing protein); BMI79_12200 (Uncharacterized protein); BMI79_12220 (Uncharacterized protein)
Adhesion of symbiont to host, and Bacteriophage T4, Gp38, tail fibre assembly: BMI79_12130 (Uncharacterized protein); BMI79_12135 (Uncharacterized protein); BMI79_12140 (Uncharacterized protein); BMI79_12145 (Collar domain-containing protein); BMI79_12160 (Uncharacterized protein)
Mixed, incl. Baseplate J-like protein, and Vgr protein, OB-fold domain superfamily: BMI79_12150 (Uncharacterized protein); BMI79_12155 (Baseplate_J domain-containing protein); BMI79_12165 (Translation initiation factor IF-2); BMI79_12170 (Uncharacterized protein); BMI79_12200 (Uncharacterized protein)
Mixed, incl. Transposase activity: BMI79_12190 (Uncharacterized protein); BMI79_12195 (Uncharacterized protein); BMI79_12205 (Uncharacterized protein); BMI79_12210 (Head-tail adaptor); BMI79_12215 (Uncharacterized protein)
Mixed, incl. Outer membrane autotransporter barrel, and Lysine catabolic process: BMI79_00005 (Autotransporter domain-containing protein); BMI79_04465 (Uncharacterized protein); BMI79_04470 (Autotransporter domain-containing protein); BMI79_11015 (Monooxygenase); BMI79_12650 (Transcriptional regulator); BMI79_12655 (Hydroxyglutarate oxidase); BMI79_12660 (Carbon starvation induced protein); BMI79_15965 (DeoR/GlpR family transcriptional regulator); glpE (Thiosulfate sulfurtransferase GlpE); BMI79_15980 (Autotransporter domain-containing protein)
Lysine catabolic process, and Pertactin: BMI79_00005 (Autotransporter domain-containing protein); BMI79_11015 (Monooxygenase); BMI79_12650 (Transcriptional regulator); BMI79_12655 (Hydroxyglutarate oxidase); BMI79_12660 (Carbon starvation induced protein)
Mostly uncharacterized, incl. Endoribonuclease activity, and Baseplate J-like protein: BMI79_00595 (Uncharacterized protein); BMI79_00600 (N-acetyltransferase); BMI79_00605 (Uncharacterized protein); BMI79_00610 (Lytic transglycosylase); BMI79_00885 (Uncharacterized protein); BMI79_00890 (Uncharacterized protein); BMI79_00895 (Baseplate_J domain-containing protein); BMI79_00900 (BIG2 domain-containing protein); BMI79_02520 (PrkA family serine protein kinase); BMI79_02525 (UPF0229 protein BMI79_02525); BMI79_02550 (SpoVR family protein); BMI79_04295 (Uncharacterized protein); BMI79_04735 (Phosphate-starvation-inducible protein PsiF); BMI79_09575 (Uncharacterized protein); BMI79_13860 (Uncharacterized protein); BMI79_21975 (Uncharacterized protein); BMI79_21980 (Uncharacterized protein); BMI79_21985 (Uncharacterized protein)
Mostly uncharacterized, incl. Baseplate J-like protein, and Cardiolipin synthase N-terminal: BMI79_00595 (Uncharacterized protein); BMI79_00600 (N-acetyltransferase); BMI79_00605 (Uncharacterized protein); BMI79_00610 (Lytic transglycosylase); BMI79_00895 (Baseplate_J domain-containing protein); BMI79_02520 (PrkA family serine protein kinase); BMI79_02525 (UPF0229 protein BMI79_02525); BMI79_02550 (SpoVR family protein); BMI79_04295 (Uncharacterized protein); BMI79_04735 (Phosphate-starvation-inducible protein PsiF); BMI79_09575 (Uncharacterized protein); BMI79_13860 (Uncharacterized protein); BMI79_21985 (Uncharacterized protein)
Mixed, incl. Baseplate J-like protein, and tryptophan-tRNA ligase activity: BMI79_00895 (Baseplate_J domain-containing protein); BMI79_02520 (PrkA family serine protein kinase); BMI79_02525 (UPF0229 protein BMI79_02525); BMI79_02550 (SpoVR family protein); BMI79_04735 (Phosphate-starvation-inducible protein PsiF); BMI79_13860 (Uncharacterized protein); BMI79_21985 (Uncharacterized protein)
Mixed, incl. Pyridine nucleotide metabolic process, and NAD(P)+ transhydrogenase activity: BMI79_00045 (Phosphoesterase); cobB (NAD-dependent protein deacylase); BMI79_01300 (NAD(P) transhydrogenase subunit alpha); BMI79_01305 (NAD(P) transhydrogenase subunit beta); BMI79_02445 (Cytokinin riboside 5'-monophosphate phosphoribohydrolase); BMI79_02455 (NTP pyrophosphohydrolase); BMI79_02490 (Nicotinamidase); nadD (Probable nicotinate-nucleotide adenylyltransferase); nadA (Quinolinate synthase A); BMI79_04720 (Nicotinamide riboside transporter PnuC); BMI79_05120 (Uncharacterized protein); BMI79_05185 (DNA mismatch repair protein MutT); BMI79_07375 (ADP-ribose pyrophosphatase); BMI79_07380 (MFS transporter); BMI79_07580 (CinA-like protein); BMI79_09460 (SH3b domain-containing protein); pncB (Nicotinate phosphoribosyltransferase); BMI79_11965 (CinA domain-containing protein); BMI79_12345 (Nicotinate-nucleotide diphosphorylase); BMI79_12905 (annotation not available); nadK (NAD kinase); BMI79_13350 (L-aspartate oxidase); nadE (Glutamine-dependent NAD(+) synthetase); BMI79_13955 (Uncharacterized protein); sthA (Soluble pyridine nucleotide transhydrogenase); nudC (NADH pyrophosphatase); BMI79_21515 (ATPase); BMI79_22010 (SymE_toxin domain-containing protein)
Small multidrug resistance protein, and PP-loop family: BMI79_01170 (Glyoxalase); ttcA (tRNA-cytidine(32) 2-sulfurtransferase); BMI79_01180 (Integrase); BMI79_01185 (Uncharacterized protein); BMI79_01200 (Multidrug DMT transporter); mdtI (Spermidine export protein MdtI); mdtJ (Spermidine export protein MdtJ); BMI79_15335 (QacE family quaternary ammonium compound efflux SMR transporter)
Pyridine nucleotide metabolic process, and NAD(P)+ transhydrogenase activity: BMI79_00045 (Phosphoesterase); cobB (NAD-dependent protein deacylase); BMI79_01300 (NAD(P) transhydrogenase subunit alpha); BMI79_01305 (NAD(P) transhydrogenase subunit beta); BMI79_02490 (Nicotinamidase); nadD (Probable nicotinate-nucleotide adenylyltransferase); nadA (Quinolinate synthase A); BMI79_04720 (Nicotinamide riboside transporter PnuC); BMI79_05120 (Uncharacterized protein); BMI79_05185 (DNA mismatch repair protein MutT); BMI79_07580 (CinA-like protein); BMI79_09460 (SH3b domain-containing protein); pncB (Nicotinate phosphoribosyltransferase); BMI79_11965 (CinA domain-containing protein); BMI79_12345 (Nicotinate-nucleotide diphosphorylase); BMI79_12905 (annotation not available); nadK (NAD kinase); BMI79_13350 (L-aspartate oxidase); nadE (Glutamine-dependent NAD(+) synthetase); BMI79_13955 (Uncharacterized protein); sthA (Soluble pyridine nucleotide transhydrogenase); nudC (NADH pyrophosphatase); BMI79_21515 (ATPase)
Mixed, incl. Translocase, and Peptidase U32: rnfA (Ion-translocating oxidoreductase complex subunit A); rnfB (Ion-translocating oxidoreductase complex subunit B); rnfC (Ion-translocating oxidoreductase complex subunit C); rnfD (Ion-translocating oxidoreductase complex subunit D); rnfG (Ion-translocating oxidoreductase complex subunit G); rnfE (Ion-translocating oxidoreductase complex subunit E); rdgC (Recombination-associated protein RdgC); BMI79_06975 (DNA polymerase II); BMI79_06980 (Exodeoxyribonuclease I); BMI79_08090 (FAD:protein FMN transferase); aceK (Isocitrate dehydrogenase kinase/phosphatase); BMI79_08895 (TIGR01212 family radical SAM protein); BMI79_08905 (Glyoxalase); BMI79_13855 (U32 family peptidase); BMI79_14865 (GNAT family N-acetyltransferase); BMI79_14870 (SCP2 domain-containing protein); BMI79_14875 (Protease); BMI79_14880 (U32 family peptidase); nqrA (Na(+)-translocating NADH-quinone reductase subunit A); nqrB (Na(+)-translocating NADH-quinone reductase subunit B); nqrC (Na(+)-translocating NADH-quinone reductase subunit C); nqrD (Na(+)-translocating NADH-quinone reductase subunit D); nqrE (Na(+)-translocating NADH-quinone reductase subunit E); nqrF (Na(+)-translocating NADH-quinone reductase subunit F); BMI79_20825 (FAD:protein FMN transferase); BMI79_20830 (Uncharacterized protein)
Sodium transport, and Protein flavinylation: rnfA (Ion-translocating oxidoreductase complex subunit A); rnfB (Ion-translocating oxidoreductase complex subunit B); rnfC (Ion-translocating oxidoreductase complex subunit C); rnfD (Ion-translocating oxidoreductase complex subunit D); rnfG (Ion-translocating oxidoreductase complex subunit G); rnfE (Ion-translocating oxidoreductase complex subunit E); BMI79_08090 (FAD:protein FMN transferase); nqrA (Na(+)-translocating NADH-quinone reductase subunit A); nqrB (Na(+)-translocating NADH-quinone reductase subunit B); nqrC (Na(+)-translocating NADH-quinone reductase subunit C); nqrD (Na(+)-translocating NADH-quinone reductase subunit D); nqrE (Na(+)-translocating NADH-quinone reductase subunit E); nqrF (Na(+)-translocating NADH-quinone reductase subunit F); BMI79_20825 (FAD:protein FMN transferase); BMI79_20830 (Uncharacterized protein)
Sodium transport: nqrA (Na(+)-translocating NADH-quinone reductase subunit A); nqrB (Na(+)-translocating NADH-quinone reductase subunit B); nqrC (Na(+)-translocating NADH-quinone reductase subunit C); nqrD (Na(+)-translocating NADH-quinone reductase subunit D); nqrE (Na(+)-translocating NADH-quinone reductase subunit E); nqrF (Na(+)-translocating NADH-quinone reductase subunit F)
Pyridine nucleotide biosynthetic process, and NAD(P)+ transhydrogenase activity: cobB (NAD-dependent protein deacylase); BMI79_01300 (NAD(P) transhydrogenase subunit alpha); BMI79_01305 (NAD(P) transhydrogenase subunit beta); BMI79_02490 (Nicotinamidase); nadD (Probable nicotinate-nucleotide adenylyltransferase); nadA (Quinolinate synthase A); BMI79_04720 (Nicotinamide riboside transporter PnuC); BMI79_07580 (CinA-like protein); BMI79_09460 (SH3b domain-containing protein); pncB (Nicotinate phosphoribosyltransferase); BMI79_11965 (CinA domain-containing protein); BMI79_12345 (Nicotinate-nucleotide diphosphorylase); BMI79_12905 (annotation not available); nadK (NAD kinase); BMI79_13350 (L-aspartate oxidase); nadE (Glutamine-dependent NAD(+) synthetase); sthA (Soluble pyridine nucleotide transhydrogenase); BMI79_21515 (ATPase)
NqrDE/RnfAE, and 4Fe-4S binding domain: rnfA (Ion-translocating oxidoreductase complex subunit A); rnfB (Ion-translocating oxidoreductase complex subunit B); rnfC (Ion-translocating oxidoreductase complex subunit C); rnfD (Ion-translocating oxidoreductase complex subunit D); rnfG (Ion-translocating oxidoreductase complex subunit G); rnfE (Ion-translocating oxidoreductase complex subunit E)
Nicotinamide nucleotide biosynthetic process, and NAD+ binding: cobB (NAD-dependent protein deacylase); BMI79_02490 (Nicotinamidase); nadD (Probable nicotinate-nucleotide adenylyltransferase); nadA (Quinolinate synthase A); BMI79_04720 (Nicotinamide riboside transporter PnuC); pncB (Nicotinate phosphoribosyltransferase); BMI79_12345 (Nicotinate-nucleotide diphosphorylase); BMI79_12905 (annotation not available); nadK (NAD kinase); BMI79_13350 (L-aspartate oxidase); nadE (Glutamine-dependent NAD(+) synthetase); BMI79_21515 (ATPase)
